Zpz_sc00036.1.g00250.1.am.mk targets (part 5 of 7)
Zoysia pacifica, PlantRegMap

Method: promoter motif matches that lie in conserved elements or pass the FunTFBS conservation filter

Targets with a motif in a conserved element, continued:
Zpz_sc00942.1.g00120.1.am.mk, Zpz_sc00942.1.g00240.1.sm.mkhc, Zpz_sc00944.1.g00110.1.sm.mkhc, Zpz_sc00944.1.g00120.1.sm.mkhc, Zpz_sc00945.1.g00020.1.am.mkhc, Zpz_sc00945.1.g00070.1.sm.mkhc, Zpz_sc00946.1.g00020.1.am.mk, Zpz_sc00946.1.g00140.1.sm.mkhc, Zpz_sc00947.1.g00100.1.am.mkhc, Zpz_sc00947.1.g00190.1.sm.mkhc, Zpz_sc00948.1.g00060.1.am.mkhc, Zpz_sc00950.1.g00110.1.am.mk, Zpz_sc00952.1.g00030.1.sm.mkhc, Zpz_sc00956.1.g00090.1.am.mk, Zpz_sc00956.1.g00100.1.sm.mkhc, Zpz_sc00957.1.g00050.1.am.mk, Zpz_sc00957.1.g00060.1.sm.mk, Zpz_sc00957.1.g00070.1.sm.mk, Zpz_sc00957.1.g00120.1.sm.mkhc, Zpz_sc00957.1.g00130.1.sm.mkhc, Zpz_sc00957.1.g00150.1.sm.mkhc, Zpz_sc00957.1.g00240.1.sm.mkhc, Zpz_sc00957.1.g00280.1.sm.mk, Zpz_sc00961.1.g00020.1.sm.mkhc, Zpz_sc00962.1.g00040.1.am.mk,
Zpz_sc00962.1.g00180.1.sm.mkhc, Zpz_sc00962.1.g00210.1.am.mk, Zpz_sc00964.1.g00060.1.am.mk, Zpz_sc00964.1.g00100.1.sm.mkhc, Zpz_sc00964.1.g00250.1.sm.mk, Zpz_sc00964.1.g00290.1.sm.mkhc, Zpz_sc00964.1.g00300.1.sm.mk, Zpz_sc00965.1.g00060.1.am.mk, Zpz_sc00966.1.g00070.1.sm.mk, Zpz_sc00966.1.g00200.1.sm.mk, Zpz_sc00966.1.g00220.1.am.mk, Zpz_sc00967.1.g00070.1.sm.mk, Zpz_sc00970.1.g00100.1.am.mkhc, Zpz_sc00970.1.g00140.1.sm.mk, Zpz_sc00972.1.g00030.1.am.mk, Zpz_sc00976.1.g00040.1.sm.mkhc, Zpz_sc00977.1.g00120.1.sm.mk, Zpz_sc00978.1.g00070.1.am.mkhc, Zpz_sc00979.1.g00170.1.sm.mk, Zpz_sc00984.1.g00010.1.am.mk, Zpz_sc00986.1.g00130.1.sm.mkhc, Zpz_sc00986.1.g00150.1.sm.mk, Zpz_sc00986.1.g00160.1.am.mk, Zpz_sc00986.1.g00300.1.sm.mk, Zpz_sc00987.1.g00110.1.sm.mk,
Zpz_sc00989.1.g00050.1.sm.mkhc, Zpz_sc00990.1.g00110.1.sm.mk, Zpz_sc00990.1.g00140.1.sm.mkhc, Zpz_sc00990.1.g00160.1.sm.mk, Zpz_sc00991.1.g00120.1.sm.mk, Zpz_sc00995.1.g00210.1.am.mkhc, Zpz_sc00996.1.g00120.1.sm.mk, Zpz_sc00996.1.g00130.1.sm.mk, Zpz_sc00998.1.g00080.1.am.mk, Zpz_sc00998.1.g00090.1.sm.mkhc, Zpz_sc00998.1.g00220.1.sm.mk, Zpz_sc00998.1.g00230.1.am.mk, Zpz_sc00998.1.g00280.1.am.mk, Zpz_sc00999.1.g00040.1.sm.mkhc, Zpz_sc00999.1.g00090.1.sm.mkhc, Zpz_sc00999.1.g00260.1.am.mk, Zpz_sc01000.1.g00010.1.am.mk, Zpz_sc01002.1.g00120.1.sm.mkhc, Zpz_sc01003.1.g00180.1.am.mk, Zpz_sc01003.1.g00190.1.sm.mk, Zpz_sc01003.1.g00290.1.sm.mkhc, Zpz_sc01005.1.g00050.1.sm.mk, Zpz_sc01006.1.g00070.1.am.mk, Zpz_sc01006.1.g00100.1.sm.mkhc, Zpz_sc01007.1.g00050.1.sm.mkhc,
Zpz_sc01008.1.g00050.1.am.mk, Zpz_sc01008.1.g00290.1.am.mk, Zpz_sc01010.1.g00090.1.am.mk, Zpz_sc01011.1.g00100.1.sm.mk, Zpz_sc01012.1.g00050.1.sm.mk, Zpz_sc01012.1.g00060.1.am.mk, Zpz_sc01012.1.g00140.1.am.mk, Zpz_sc01012.1.g00150.1.am.mk, Zpz_sc01012.1.g00160.1.am.mk, Zpz_sc01013.1.g00120.1.sm.mkhc, Zpz_sc01014.1.g00050.1.sm.mkhc, Zpz_sc01017.1.g00040.1.am.mk, Zpz_sc01017.1.g00050.1.sm.mk, Zpz_sc01017.1.g00140.1.sm.mkhc, Zpz_sc01017.1.g00160.1.sm.mk, Zpz_sc01018.1.g00040.1.sm.mkhc, Zpz_sc01019.1.g00040.1.sm.mkhc, Zpz_sc01019.1.g00260.1.am.mkhc, Zpz_sc01020.1.g00080.1.am.mk, Zpz_sc01023.1.g00030.1.sm.mkhc, Zpz_sc01023.1.g00050.1.sm.mkhc, Zpz_sc01023.1.g00090.1.am.mk, Zpz_sc01026.1.g00070.1.sm.mkhc, Zpz_sc01026.1.g00100.1.sm.mkhc, Zpz_sc01027.1.g00030.1.am.mk,
Zpz_sc01027.1.g00110.1.sm.mk, Zpz_sc01027.1.g00120.1.sm.mkhc, Zpz_sc01027.1.g00130.1.sm.mkhc, Zpz_sc01027.1.g00180.1.sm.mkhc, Zpz_sc01027.1.g00210.1.am.mk, Zpz_sc01027.1.g00230.1.sm.mkhc, Zpz_sc01028.1.g00020.1.sm.mkhc, Zpz_sc01028.1.g00110.1.sm.mkhc, Zpz_sc01028.1.g00160.1.sm.mkhc, Zpz_sc01029.1.g00070.1.am.mk, Zpz_sc01029.1.g00140.1.sm.mkhc, Zpz_sc01032.1.g00090.1.sm.mkhc, Zpz_sc01032.1.g00100.1.sm.mk, Zpz_sc01032.1.g00110.1.sm.mkhc, Zpz_sc01032.1.g00210.1.am.mk, Zpz_sc01032.1.g00230.1.am.mk, Zpz_sc01034.1.g00110.1.sm.mkhc, Zpz_sc01036.1.g00060.1.am.mkhc, Zpz_sc01038.1.g00150.1.sm.mk, Zpz_sc01039.1.g00020.1.sm.mkhc, Zpz_sc01039.1.g00070.1.sm.mkhc, Zpz_sc01039.1.g00150.1.sm.mk, Zpz_sc01039.1.g00160.1.sm.mkhc, Zpz_sc01042.1.g00180.1.am.mk, Zpz_sc01042.1.g00260.1.sm.mk,
Zpz_sc01042.1.g00270.1.am.mk, Zpz_sc01043.1.g00060.1.sm.mkhc, Zpz_sc01044.1.g00010.1.am.mkhc, Zpz_sc01045.1.g00070.1.am.mk, Zpz_sc01045.1.g00090.1.sm.mkhc, Zpz_sc01045.1.g00360.1.am.mk, Zpz_sc01046.1.g00050.1.am.mk, Zpz_sc01046.1.g00060.1.sm.mkhc, Zpz_sc01047.1.g00060.1.sm.mkhc, Zpz_sc01047.1.g00070.1.am.mkhc, Zpz_sc01050.1.g00020.1.sm.mk, Zpz_sc01051.1.g00040.1.sm.mk, Zpz_sc01054.1.g00060.1.am.mkhc, Zpz_sc01055.1.g00090.1.sm.mkhc, Zpz_sc01055.1.g00130.1.sm.mk, Zpz_sc01055.1.g00180.1.am.mkhc, Zpz_sc01056.1.g00040.1.am.mk, Zpz_sc01056.1.g00050.1.sm.mkhc, Zpz_sc01056.1.g00120.1.am.mkhc, Zpz_sc01058.1.g00150.1.am.mkhc, Zpz_sc01058.1.g00180.1.am.mk, Zpz_sc01060.1.g00030.1.sm.mkhc, Zpz_sc01060.1.g00040.1.sm.mkhc, Zpz_sc01060.1.g00050.1.sm.mk, Zpz_sc01064.1.g00010.1.sm.mk,
Zpz_sc01064.1.g00050.1.sm.mkhc, Zpz_sc01065.1.g00130.1.am.mk, Zpz_sc01067.1.g00010.1.sm.mk, Zpz_sc01067.1.g00070.1.sm.mk, Zpz_sc01067.1.g00090.1.es.mkhc, Zpz_sc01068.1.g00010.1.am.mkhc, Zpz_sc01068.1.g00030.1.sm.mkhc, Zpz_sc01068.1.g00060.1.sm.mkhc, Zpz_sc01068.1.g00130.1.am.mk, Zpz_sc01068.1.g00140.1.sm.mkhc, Zpz_sc01070.1.g00100.1.sm.mkhc, Zpz_sc01070.1.g00120.1.sm.mk, Zpz_sc01070.1.g00170.1.sm.mk, Zpz_sc01072.1.g00060.1.sm.mkhc, Zpz_sc01072.1.g00120.1.sm.mkhc, Zpz_sc01072.1.g00140.1.sm.mk, Zpz_sc01074.1.g00010.1.am.mk, Zpz_sc01074.1.g00140.1.sm.mk, Zpz_sc01075.1.g00090.1.sm.mkhc, Zpz_sc01076.1.g00040.1.sm.mkhc, Zpz_sc01076.1.g00110.1.sm.mkhc, Zpz_sc01077.1.g00070.1.sm.mkhc, Zpz_sc01077.1.g00110.1.sm.mk, Zpz_sc01078.1.g00050.1.am.mk, Zpz_sc01078.1.g00250.1.sm.mkhc,
Zpz_sc01078.1.g00290.1.am.mk, Zpz_sc01078.1.g00300.1.sm.mk, Zpz_sc01080.1.g00080.1.sm.mkhc, Zpz_sc01080.1.g00200.1.sm.mkhc, Zpz_sc01080.1.g00240.1.am.mkhc, Zpz_sc01080.1.g00250.1.am.mk, Zpz_sc01081.1.g00070.1.sm.mkhc, Zpz_sc01081.1.g00140.1.am.mkhc, Zpz_sc01083.1.g00020.1.sm.mk, Zpz_sc01083.1.g00150.1.am.mk, Zpz_sc01084.1.g00120.1.sm.mkhc, Zpz_sc01084.1.g00160.1.am.mk, Zpz_sc01085.1.g00050.1.sm.mkhc, Zpz_sc01086.1.g00100.1.sm.mkhc, Zpz_sc01087.1.g00060.1.sm.mk, Zpz_sc01087.1.g00070.1.es.mkhc, Zpz_sc01087.1.g00190.1.sm.mkhc, Zpz_sc01088.1.g00130.1.sm.mkhc, Zpz_sc01088.1.g00170.1.am.mk, Zpz_sc01088.1.g00210.1.sm.mkhc, Zpz_sc01089.1.g00070.1.sm.mkhc, Zpz_sc01089.1.g00080.1.sm.mk, Zpz_sc01090.1.g00010.1.sm.mkhc, Zpz_sc01091.1.g00050.1.am.mk, Zpz_sc01092.1.g00170.1.am.mk,
Zpz_sc01092.1.g00190.1.sm.mk, Zpz_sc01093.1.g00070.1.am.mk, Zpz_sc01093.1.g00080.1.sm.mk, Zpz_sc01093.1.g00170.1.am.mk, Zpz_sc01094.1.g00010.1.am.mk, Zpz_sc01094.1.g00090.1.am.mk, Zpz_sc01094.1.g00110.1.sm.mk, Zpz_sc01095.1.g00150.1.sm.mkhc, Zpz_sc01095.1.g00160.1.am.mk, Zpz_sc01095.1.g00180.1.am.mk, Zpz_sc01096.1.g00200.1.sm.mk, Zpz_sc01097.1.g00010.1.am.mk, Zpz_sc01098.1.g00040.1.sm.mkhc, Zpz_sc01098.1.g00070.1.sm.mk, Zpz_sc01101.1.g00060.1.sm.mkhc, Zpz_sc01101.1.g00070.1.sm.mkhc, Zpz_sc01101.1.g00130.1.sm.mkhc, Zpz_sc01101.1.g00170.1.sm.mk, Zpz_sc01101.1.g00200.1.sm.mk, Zpz_sc01103.1.g00180.1.am.mkhc, Zpz_sc01105.1.g00100.1.sm.mk, Zpz_sc01105.1.g00120.1.sm.mkhc, Zpz_sc01107.1.g00040.1.sm.mkhc, Zpz_sc01107.1.g00050.1.sm.mk, Zpz_sc01107.1.g00100.1.sm.mk,
Zpz_sc01108.1.g00060.1.am.mk, Zpz_sc01109.1.g00140.1.am.mkhc, Zpz_sc01109.1.g00150.1.am.mk, Zpz_sc01109.1.g00190.1.sm.mk, Zpz_sc01109.1.g00210.1.sm.mkhc, Zpz_sc01110.1.g00040.1.sm.mk, Zpz_sc01110.1.g00050.1.sm.mkhc, Zpz_sc01112.1.g00010.1.am.mk, Zpz_sc01112.1.g00050.1.sm.mkhc, Zpz_sc01115.1.g00100.1.sm.mk, Zpz_sc01115.1.g00190.1.sm.mkhc, Zpz_sc01116.1.g00100.1.am.mkhc, Zpz_sc01116.1.g00110.1.sm.mk, Zpz_sc01118.1.g00030.1.am.mk, Zpz_sc01118.1.g00060.1.sm.mkhc, Zpz_sc01119.1.g00010.1.sm.mk, Zpz_sc01119.1.g00030.1.sm.mkhc, Zpz_sc01122.1.g00110.1.sm.mkhc, Zpz_sc01124.1.g00010.1.sm.mk, Zpz_sc01124.1.g00040.1.sm.mk, Zpz_sc01124.1.g00120.1.sm.mkhc, Zpz_sc01124.1.g00230.1.sm.mkhc, Zpz_sc01126.1.g00070.1.sm.mkhc, Zpz_sc01126.1.g00120.1.sm.mkhc, Zpz_sc01126.1.g00260.1.sm.mk,
Zpz_sc01126.1.g00320.1.sm.mk, Zpz_sc01128.1.g00190.1.sm.mkhc, Zpz_sc01128.1.g00200.1.am.mk, Zpz_sc01128.1.g00260.1.sm.mk, Zpz_sc01128.1.g00270.1.sm.mkhc, Zpz_sc01129.1.g00090.1.am.mk, Zpz_sc01129.1.g00100.1.am.mk, Zpz_sc01129.1.g00140.1.am.mk, Zpz_sc01129.1.g00150.1.am.mk, Zpz_sc01129.1.g00160.1.am.mk, Zpz_sc01130.1.g00140.1.sm.mk, Zpz_sc01132.1.g00010.1.am.mk, Zpz_sc01132.1.g00090.1.sm.mkhc, Zpz_sc01132.1.g00130.1.sm.mkhc, Zpz_sc01132.1.g00240.1.am.mk, Zpz_sc01133.1.g00010.1.am.mkhc, Zpz_sc01134.1.g00030.1.sm.mk, Zpz_sc01135.1.g00140.1.sm.mk, Zpz_sc01136.1.g00010.1.sm.mkhc, Zpz_sc01138.1.g00010.1.sm.mkhc, Zpz_sc01140.1.g00060.1.sm.mk, Zpz_sc01140.1.g00110.1.sm.mkhc, Zpz_sc01141.1.g00030.1.sm.mkhc, Zpz_sc01141.1.g00070.1.sm.mkhc, Zpz_sc01142.1.g00090.1.sm.mkhc,
Zpz_sc01143.1.g00060.1.am.mk, Zpz_sc01146.1.g00070.1.am.mk, Zpz_sc01146.1.g00170.1.sm.mkhc, Zpz_sc01147.1.g00030.1.sm.mkhc, Zpz_sc01148.1.g00110.1.am.mkhc, Zpz_sc01148.1.g00130.1.sm.mk, Zpz_sc01148.1.g00150.1.sm.mkhc, Zpz_sc01148.1.g00160.1.sm.mk, Zpz_sc01149.1.g00040.1.sm.mk, Zpz_sc01149.1.g00090.1.am.mk, Zpz_sc01149.1.g00100.1.am.mk, Zpz_sc01150.1.g00080.1.sm.mkhc, Zpz_sc01152.1.g00010.1.sm.mkhc, Zpz_sc01154.1.g00120.1.am.mk, Zpz_sc01154.1.g00190.1.am.mk, Zpz_sc01154.1.g00200.1.am.mk, Zpz_sc01156.1.g00040.1.am.mk, Zpz_sc01156.1.g00080.1.sm.mkhc, Zpz_sc01156.1.g00140.1.am.mkhc, Zpz_sc01158.1.g00180.1.sm.mkhc, Zpz_sc01158.1.g00200.1.sm.mk, Zpz_sc01158.1.g00220.1.am.mk, Zpz_sc01159.1.g00070.1.sm.mkhc, Zpz_sc01159.1.g00130.1.sm.mkhc, Zpz_sc01159.1.g00170.1.sm.mkhc,
Zpz_sc01160.1.g00100.1.am.mk, Zpz_sc01160.1.g00230.1.sm.mkhc, Zpz_sc01161.1.g00200.1.sm.mkhc, Zpz_sc01162.1.g00050.1.am.mkhc, Zpz_sc01162.1.g00130.1.am.mk, Zpz_sc01163.1.g00100.1.sm.mk, Zpz_sc01163.1.g00140.1.am.mkhc, Zpz_sc01164.1.g00140.1.am.mk, Zpz_sc01164.1.g00150.1.sm.mkhc, Zpz_sc01165.1.g00200.1.sm.mkhc, Zpz_sc01165.1.g00230.1.sm.mk, Zpz_sc01165.1.g00240.1.sm.mk, Zpz_sc01167.1.g00080.1.sm.mkhc, Zpz_sc01168.1.g00010.1.sm.mk, Zpz_sc01172.1.g00190.1.am.mkhc, Zpz_sc01174.1.g00150.1.sm.mkhc, Zpz_sc01175.1.g00070.1.sm.mkhc, Zpz_sc01175.1.g00120.1.sm.mk, Zpz_sc01176.1.g00050.1.sm.mkhc, Zpz_sc01176.1.g00080.1.es.mkhc, Zpz_sc01177.1.g00020.1.am.mk, Zpz_sc01178.1.g00200.1.am.mk, Zpz_sc01181.1.g00030.1.am.mk, Zpz_sc01182.1.g00140.1.am.mk, Zpz_sc01182.1.g00160.1.sm.mk,
Zpz_sc01182.1.g00170.1.am.mk, Zpz_sc01184.1.g00040.1.sm.mkhc, Zpz_sc01184.1.g00060.1.am.mkhc, Zpz_sc01184.1.g00070.1.sm.mk, Zpz_sc01185.1.g00030.1.sm.mk, Zpz_sc01185.1.g00080.1.am.mk, Zpz_sc01185.1.g00160.1.am.mk, Zpz_sc01185.1.g00260.1.sm.mk, Zpz_sc01187.1.g00100.1.sm.mk, Zpz_sc01188.1.g00130.1.sm.mkhc, Zpz_sc01189.1.g00050.1.am.mk, Zpz_sc01189.1.g00070.1.sm.mk, Zpz_sc01190.1.g00130.1.sm.mk, Zpz_sc01190.1.g00210.1.am.mk, Zpz_sc01192.1.g00030.1.sm.mkhc, Zpz_sc01192.1.g00040.1.am.mk, Zpz_sc01192.1.g00200.1.sm.mkhc, Zpz_sc01192.1.g00240.1.sm.mk, Zpz_sc01196.1.g00170.1.sm.mk, Zpz_sc01196.1.g00180.1.am.mk, Zpz_sc01196.1.g00230.1.am.mkhc, Zpz_sc01196.1.g00240.1.sm.mkhc, Zpz_sc01198.1.g00110.1.am.mk, Zpz_sc01198.1.g00120.1.am.mk, Zpz_sc01198.1.g00170.1.sm.mkhc,
Zpz_sc01198.1.g00180.1.sm.mk, Zpz_sc01200.1.g00030.1.am.mk, Zpz_sc01200.1.g00040.1.am.mk, Zpz_sc01200.1.g00080.1.es.mkhc, Zpz_sc01201.1.g00090.1.am.mk, Zpz_sc01201.1.g00120.1.sm.mkhc, Zpz_sc01202.1.g00100.1.am.mkhc, Zpz_sc01202.1.g00110.1.sm.mkhc, Zpz_sc01202.1.g00120.1.sm.mk, Zpz_sc01202.1.g00130.1.sm.mkhc, Zpz_sc01203.1.g00100.1.sm.mkhc, Zpz_sc01204.1.g00090.1.am.mk, Zpz_sc01205.1.g00170.1.sm.mk, Zpz_sc01205.1.g00250.1.am.mk, Zpz_sc01207.1.g00190.1.am.mk, Zpz_sc01210.1.g00100.1.sm.mk, Zpz_sc01210.1.g00130.1.sm.mk, Zpz_sc01210.1.g00140.1.am.mk, Zpz_sc01210.1.g00150.1.sm.mkhc, Zpz_sc01211.1.g00090.1.sm.mk, Zpz_sc01211.1.g00130.1.sm.mk, Zpz_sc01212.1.g00210.1.sm.mk, Zpz_sc01213.1.g00120.1.am.mk, Zpz_sc01215.1.g00120.1.am.mk, Zpz_sc01217.1.g00010.1.sm.mkhc,
Zpz_sc01217.1.g00030.1.sm.mk, Zpz_sc01218.1.g00070.1.sm.mk, Zpz_sc01218.1.g00090.1.am.mk, Zpz_sc01218.1.g00100.1.am.mk, Zpz_sc01218.1.g00120.1.am.mkhc, Zpz_sc01218.1.g00130.1.am.mk, Zpz_sc01220.1.g00150.1.am.mk, Zpz_sc01221.1.g00100.1.sm.mkhc, Zpz_sc01221.1.g00200.1.sm.mk, Zpz_sc01221.1.g00250.1.sm.mkhc, Zpz_sc01223.1.g00070.1.sm.mk, Zpz_sc01223.1.g00080.1.sm.mkhc, Zpz_sc01223.1.g00090.1.sm.mk, Zpz_sc01224.1.g00160.1.am.mk, Zpz_sc01224.1.g00190.1.sm.mk, Zpz_sc01225.1.g00140.1.sm.mkhc, Zpz_sc01228.1.g00020.1.am.mk, Zpz_sc01228.1.g00030.1.sm.mk, Zpz_sc01228.1.g00180.1.sm.mk, Zpz_sc01229.1.g00010.1.am.mk, Zpz_sc01229.1.g00050.1.sm.mk, Zpz_sc01229.1.g00130.1.am.mk, Zpz_sc01229.1.g00140.1.am.mk, Zpz_sc01230.1.g00190.1.sm.mkhc, Zpz_sc01230.1.g00210.1.am.mk,
Zpz_sc01230.1.g00220.1.am.mkhc, Zpz_sc01230.1.g00240.1.am.mk, Zpz_sc01232.1.g00010.1.sm.mk, Zpz_sc01232.1.g00030.1.sm.mkhc, Zpz_sc01235.1.g00110.1.sm.mkhc, Zpz_sc01235.1.g00150.1.sm.mk, Zpz_sc01236.1.g00080.1.am.mk, Zpz_sc01238.1.g00060.1.sm.mkhc, Zpz_sc01239.1.g00080.1.sm.mkhc, Zpz_sc01240.1.g00180.1.am.mkhc, Zpz_sc01241.1.g00040.1.am.mkhc, Zpz_sc01241.1.g00050.1.sm.mk, Zpz_sc01241.1.g00070.1.am.mk, Zpz_sc01241.1.g00240.1.sm.mkhc, Zpz_sc01241.1.g00260.1.am.mk, Zpz_sc01243.1.g00010.1.am.mk, Zpz_sc01243.1.g00040.1.am.mk, Zpz_sc01244.1.g00080.1.am.mk, Zpz_sc01245.1.g00070.1.am.mk, Zpz_sc01245.1.g00150.1.sm.mkhc, Zpz_sc01245.1.g00230.1.sm.mkhc, Zpz_sc01246.1.g00010.1.sm.mk, Zpz_sc01247.1.g00080.1.sm.mkhc, Zpz_sc01248.1.g00070.1.sm.mk, Zpz_sc01248.1.g00180.1.sm.mkhc,
Zpz_sc01248.1.g00250.1.sm.mk, Zpz_sc01248.1.g00260.1.am.mk, Zpz_sc01249.1.g00050.1.am.mk, Zpz_sc01250.1.g00170.1.sm.mkhc, Zpz_sc01251.1.g00140.1.am.mk, Zpz_sc01251.1.g00210.1.am.mkhc, Zpz_sc01252.1.g00050.1.sm.mkhc, Zpz_sc01253.1.g00100.1.am.mk, Zpz_sc01253.1.g00220.1.sm.mk, Zpz_sc01254.1.g00020.1.am.mk, Zpz_sc01254.1.g00030.1.am.mk, Zpz_sc01254.1.g00190.1.am.mk, Zpz_sc01255.1.g00020.1.sm.mkhc, Zpz_sc01255.1.g00140.1.am.mk, Zpz_sc01256.1.g00060.1.sm.mkhc, Zpz_sc01256.1.g00090.1.sm.mkhc, Zpz_sc01256.1.g00140.1.sm.mkhc, Zpz_sc01256.1.g00160.1.sm.mkhc, Zpz_sc01256.1.g00170.1.sm.mk, Zpz_sc01257.1.g00040.1.sm.mk, Zpz_sc01257.1.g00080.1.sm.mkhc, Zpz_sc01257.1.g00120.1.am.mk, Zpz_sc01257.1.g00130.1.sm.mk, Zpz_sc01258.1.g00090.1.sm.mk, Zpz_sc01258.1.g00140.1.am.mk,
Zpz_sc01258.1.g00160.1.es.mkhc, Zpz_sc01258.1.g00170.1.sm.mkhc, Zpz_sc01260.1.g00010.1.am.mk, Zpz_sc01260.1.g00080.1.sm.mk, Zpz_sc01260.1.g00100.1.am.mkhc, Zpz_sc01260.1.g00200.1.am.mk, Zpz_sc01264.1.g00040.1.sm.mkhc, Zpz_sc01264.1.g00070.1.am.mk, Zpz_sc01264.1.g00150.1.sm.mk, Zpz_sc01266.1.g00030.1.am.mk, Zpz_sc01266.1.g00040.1.sm.mkhc, Zpz_sc01266.1.g00070.1.sm.mkhc, Zpz_sc01266.1.g00090.1.am.mk, Zpz_sc01267.1.g00040.1.sm.mk, Zpz_sc01269.1.g00010.1.am.mk, Zpz_sc01269.1.g00040.1.sm.mk, Zpz_sc01269.1.g00050.1.am.mk, Zpz_sc01269.1.g00110.1.am.mk, Zpz_sc01269.1.g00120.1.sm.mkhc, Zpz_sc01269.1.g00140.1.sm.mkhc, Zpz_sc01270.1.g00030.1.sm.mkhc, Zpz_sc01271.1.g00070.1.sm.mkhc, Zpz_sc01271.1.g00180.1.sm.mkhc, Zpz_sc01271.1.g00260.1.sm.mkhc, Zpz_sc01272.1.g00020.1.am.mk,
Zpz_sc01272.1.g00050.1.am.mk, Zpz_sc01272.1.g00100.1.sm.mkhc, Zpz_sc01272.1.g00150.1.sm.mkhc, Zpz_sc01273.1.g00030.1.sm.mkhc, Zpz_sc01276.1.g00040.1.sm.mkhc, Zpz_sc01276.1.g00210.1.am.mk, Zpz_sc01277.1.g00040.1.sm.mkhc, Zpz_sc01277.1.g00060.1.sm.mkhc, Zpz_sc01278.1.g00170.1.sm.mk, Zpz_sc01280.1.g00050.1.am.mkhc, Zpz_sc01280.1.g00090.1.sm.mkhc, Zpz_sc01281.1.g00030.1.am.mk, Zpz_sc01281.1.g00140.1.am.mk, Zpz_sc01281.1.g00210.1.am.mk, Zpz_sc01282.1.g00020.1.am.mk, Zpz_sc01282.1.g00030.1.sm.mk, Zpz_sc01283.1.g00020.1.sm.mkhc, Zpz_sc01283.1.g00100.1.am.mk, Zpz_sc01285.1.g00040.1.sm.mk, Zpz_sc01286.1.g00080.1.sm.mkhc, Zpz_sc01287.1.g00140.1.am.mkhc, Zpz_sc01287.1.g00170.1.am.mk, Zpz_sc01289.1.g00120.1.sm.mk, Zpz_sc01292.1.g00200.1.sm.mk, Zpz_sc01294.1.g00020.1.sm.mk,
Zpz_sc01294.1.g00040.1.sm.mkhc, Zpz_sc01296.1.g00190.1.sm.mk, Zpz_sc01296.1.g00240.1.es.mkhc, Zpz_sc01296.1.g00260.1.sm.mkhc, Zpz_sc01297.1.g00020.1.am.mkhc, Zpz_sc01297.1.g00130.1.am.mk, Zpz_sc01297.1.g00190.1.sm.mk, Zpz_sc01298.1.g00120.1.sm.mk, Zpz_sc01299.1.g00080.1.sm.mk, Zpz_sc01301.1.g00050.1.sm.mk, Zpz_sc01301.1.g00060.1.am.mk, Zpz_sc01301.1.g00090.1.sm.mkhc, Zpz_sc01304.1.g00010.1.am.mk, Zpz_sc01305.1.g00020.1.es.mkhc, Zpz_sc01305.1.g00120.1.sm.mkhc, Zpz_sc01305.1.g00200.1.am.mk, Zpz_sc01305.1.g00210.1.sm.mkhc, Zpz_sc01306.1.g00080.1.sm.mkhc, Zpz_sc01309.1.g00010.1.am.mk, Zpz_sc01309.1.g00050.1.sm.mkhc, Zpz_sc01309.1.g00070.1.sm.mkhc, Zpz_sc01309.1.g00080.1.sm.mkhc, Zpz_sc01309.1.g00100.1.am.mk, Zpz_sc01310.1.g00030.1.sm.mkhc, Zpz_sc01310.1.g00040.1.sm.mkhc,
Zpz_sc01311.1.g00090.1.am.mk, Zpz_sc01312.1.g00060.1.sm.mk, Zpz_sc01312.1.g00080.1.es.mkhc, Zpz_sc01312.1.g00140.1.sm.mkhc, Zpz_sc01312.1.g00150.1.sm.mk, Zpz_sc01313.1.g00050.1.sm.mkhc, Zpz_sc01314.1.g00010.1.am.mk, Zpz_sc01314.1.g00170.1.sm.mkhc, Zpz_sc01314.1.g00200.1.sm.mk, Zpz_sc01315.1.g00070.1.sm.mk, Zpz_sc01317.1.g00070.1.sm.mk, Zpz_sc01317.1.g00080.1.sm.mkhc, Zpz_sc01318.1.g00080.1.sm.mk, Zpz_sc01318.1.g00090.1.sm.mk, Zpz_sc01318.1.g00100.1.sm.mkhc, Zpz_sc01322.1.g00080.1.am.mk, Zpz_sc01322.1.g00190.1.am.mkhc, Zpz_sc01322.1.g00210.1.am.mk, Zpz_sc01322.1.g00220.1.es.mkhc, Zpz_sc01324.1.g00050.1.sm.mk, Zpz_sc01324.1.g00080.1.sm.mk, Zpz_sc01324.1.g00130.1.sm.mk, Zpz_sc01325.1.g00130.1.sm.mk, Zpz_sc01325.1.g00140.1.am.mk, Zpz_sc01325.1.g00180.1.am.mk,
Zpz_sc01326.1.g00040.1.sm.mkhc, Zpz_sc01328.1.g00020.1.sm.mk, Zpz_sc01329.1.g00100.1.sm.mkhc, Zpz_sc01329.1.g00120.1.sm.mkhc, Zpz_sc01330.1.g00130.1.sm.mk, Zpz_sc01334.1.g00090.1.sm.mkhc, Zpz_sc01336.1.g00130.1.sm.mkhc, Zpz_sc01337.1.g00090.1.sm.mk, Zpz_sc01337.1.g00160.1.sm.mk, Zpz_sc01338.1.g00110.1.am.mk, Zpz_sc01339.1.g00080.1.sm.mkhc, Zpz_sc01339.1.g00120.1.sm.mkhc, Zpz_sc01339.1.g00180.1.am.mk, Zpz_sc01341.1.g00140.1.am.mk, Zpz_sc01346.1.g00080.1.sm.mkhc, Zpz_sc01346.1.g00090.1.am.mkhc, Zpz_sc01350.1.g00030.1.am.mk, Zpz_sc01350.1.g00120.1.am.mk, Zpz_sc01350.1.g00190.1.sm.mk, Zpz_sc01350.1.g00230.1.sm.mk, Zpz_sc01352.1.g00170.1.am.mk, Zpz_sc01357.1.g00110.1.am.mk, Zpz_sc01357.1.g00200.1.sm.mk, Zpz_sc01360.1.g00040.1.am.mk, Zpz_sc01360.1.g00050.1.am.mkhc,
Zpz_sc01364.1.g00030.1.am.mkhc, Zpz_sc01365.1.g00040.1.sm.mkhc, Zpz_sc01365.1.g00060.1.sm.mkhc, Zpz_sc01365.1.g00150.1.sm.mkhc, Zpz_sc01365.1.g00160.1.am.mk, Zpz_sc01367.1.g00110.1.sm.mk, Zpz_sc01368.1.g00140.1.sm.mkhc, Zpz_sc01369.1.g00020.1.sm.mk, Zpz_sc01369.1.g00040.1.am.mkhc, Zpz_sc01369.1.g00080.1.sm.mkhc, Zpz_sc01369.1.g00140.1.sm.mkhc, Zpz_sc01369.1.g00170.1.sm.mkhc, Zpz_sc01372.1.g00160.1.sm.mkhc, Zpz_sc01373.1.g00020.1.sm.mkhc, Zpz_sc01373.1.g00090.1.sm.mkhc, Zpz_sc01374.1.g00060.1.sm.mk, Zpz_sc01375.1.g00010.1.am.mk, Zpz_sc01375.1.g00020.1.sm.mkhc, Zpz_sc01379.1.g00080.1.sm.mkhc, Zpz_sc01379.1.g00100.1.am.mk, Zpz_sc01379.1.g00110.1.am.mk, Zpz_sc01379.1.g00140.1.sm.mkhc, Zpz_sc01381.1.g00220.1.sm.mk, Zpz_sc01384.1.g00100.1.sm.mkhc, Zpz_sc01384.1.g00130.1.sm.mk,
Zpz_sc01384.1.g00180.1.sm.mk, Zpz_sc01385.1.g00080.1.am.mk, Zpz_sc01387.1.g00080.1.am.mkhc, Zpz_sc01388.1.g00050.1.sm.mkhc, Zpz_sc01390.1.g00050.1.am.mk, Zpz_sc01392.1.g00020.1.sm.mkhc, Zpz_sc01396.1.g00010.1.sm.mk, Zpz_sc01397.1.g00060.1.sm.mkhc, Zpz_sc01397.1.g00190.1.sm.mk, Zpz_sc01398.1.g00080.1.am.mk, Zpz_sc01398.1.g00090.1.sm.mkhc, Zpz_sc01401.1.g00020.1.am.mkhc, Zpz_sc01401.1.g00170.1.sm.mk, Zpz_sc01402.1.g00010.1.am.mk, Zpz_sc01402.1.g00130.1.am.mk, Zpz_sc01403.1.g00030.1.am.mk, Zpz_sc01403.1.g00080.1.sm.mkhc, Zpz_sc01403.1.g00110.1.sm.mk, Zpz_sc01403.1.g00130.1.sm.mkhc, Zpz_sc01405.1.g00070.1.sm.mkhc, Zpz_sc01405.1.g00080.1.sm.mk, Zpz_sc01405.1.g00190.1.sm.mkhc, Zpz_sc01408.1.g00010.1.sm.mkhc, Zpz_sc01408.1.g00130.1.am.mk, Zpz_sc01409.1.g00050.1.sm.mkhc,
Zpz_sc01410.1.g00020.1.am.mk, Zpz_sc01410.1.g00070.1.sm.mk, Zpz_sc01411.1.g00090.1.sm.mk, Zpz_sc01411.1.g00100.1.sm.mkhc, Zpz_sc01413.1.g00010.1.sm.mk, Zpz_sc01413.1.g00020.1.sm.mk, Zpz_sc01413.1.g00030.1.sm.mkhc, Zpz_sc01413.1.g00150.1.sm.mkhc, Zpz_sc01414.1.g00030.1.sm.mkhc, Zpz_sc01414.1.g00120.1.sm.mkhc, Zpz_sc01415.1.g00070.1.sm.mkhc, Zpz_sc01416.1.g00130.1.am.mk, Zpz_sc01417.1.g00140.1.sm.mkhc, Zpz_sc01418.1.g00110.1.sm.mkhc, Zpz_sc01419.1.g00100.1.sm.mk, Zpz_sc01419.1.g00110.1.sm.mkhc, Zpz_sc01420.1.g00040.1.sm.mk, Zpz_sc01420.1.g00050.1.am.mkhc, Zpz_sc01420.1.g00060.1.am.mk, Zpz_sc01420.1.g00090.1.sm.mkhc, Zpz_sc01421.1.g00070.1.am.mk, Zpz_sc01421.1.g00080.1.am.mk, Zpz_sc01422.1.g00160.1.sm.mkhc, Zpz_sc01422.1.g00180.1.sm.mk, Zpz_sc01422.1.g00190.1.sm.mkhc,
Zpz_sc01425.1.g00190.1.sm.mk, Zpz_sc01426.1.g00050.1.am.mkhc, Zpz_sc01427.1.g00150.1.sm.mkhc, Zpz_sc01429.1.g00030.1.sm.mk, Zpz_sc01429.1.g00040.1.am.mk, Zpz_sc01430.1.g00150.1.sm.mkhc, Zpz_sc01431.1.g00110.1.sm.mk, Zpz_sc01431.1.g00150.1.am.mk, Zpz_sc01431.1.g00170.1.am.mk, Zpz_sc01431.1.g00180.1.am.mk, Zpz_sc01432.1.g00010.1.sm.mk, Zpz_sc01432.1.g00020.1.sm.mk, Zpz_sc01432.1.g00030.1.am.mk, Zpz_sc01435.1.g00100.1.sm.mkhc, Zpz_sc01437.1.g00030.1.am.mk, Zpz_sc01437.1.g00120.1.sm.mk, Zpz_sc01438.1.g00100.1.am.mk, Zpz_sc01439.1.g00050.1.sm.mkhc, Zpz_sc01440.1.g00030.1.sm.mk, Zpz_sc01441.1.g00050.1.sm.mkhc, Zpz_sc01442.1.g00070.1.sm.mkhc, Zpz_sc01443.1.g00120.1.sm.mk, Zpz_sc01443.1.g00130.1.sm.mk, Zpz_sc01443.1.g00140.1.sm.mkhc, Zpz_sc01446.1.g00060.1.am.mk,
Zpz_sc01451.1.g00080.1.sm.mk, Zpz_sc01451.1.g00100.1.am.mk, Zpz_sc01453.1.g00040.1.sm.mkhc, Zpz_sc01454.1.g00040.1.sm.mkhc, Zpz_sc01454.1.g00120.1.sm.mkhc, Zpz_sc01454.1.g00240.1.sm.mkhc, Zpz_sc01455.1.g00090.1.am.mk, Zpz_sc01455.1.g00100.1.am.mk, Zpz_sc01455.1.g00210.1.sm.mkhc, Zpz_sc01457.1.g00070.1.am.mk, Zpz_sc01457.1.g00110.1.am.mk, Zpz_sc01458.1.g00080.1.am.mk, Zpz_sc01458.1.g00140.1.am.mkhc, Zpz_sc01458.1.g00170.1.sm.mk, Zpz_sc01459.1.g00010.1.sm.mkhc, Zpz_sc01460.1.g00090.1.am.mkhc, Zpz_sc01463.1.g00060.1.sm.mk, Zpz_sc01464.1.g00090.1.sm.mkhc, Zpz_sc01464.1.g00100.1.sm.mk, Zpz_sc01466.1.g00090.1.am.mk, Zpz_sc01467.1.g00060.1.sm.mkhc, Zpz_sc01467.1.g00100.1.sm.mk, Zpz_sc01468.1.g00110.1.sm.mkhc, Zpz_sc01469.1.g00050.1.sm.mkhc, Zpz_sc01470.1.g00010.1.am.mk,
Zpz_sc01470.1.g00020.1.sm.mkhc, Zpz_sc01473.1.g00030.1.am.mk, Zpz_sc01476.1.g00010.1.sm.mkhc, Zpz_sc01476.1.g00060.1.sm.mk, Zpz_sc01476.1.g00070.1.sm.mkhc, Zpz_sc01477.1.g00040.1.sm.mkhc, Zpz_sc01478.1.g00220.1.am.mk, Zpz_sc01479.1.g00060.1.sm.mkhc, Zpz_sc01479.1.g00130.1.sm.mk, Zpz_sc01479.1.g00180.1.sm.mkhc, Zpz_sc01482.1.g00090.1.sm.mk, Zpz_sc01482.1.g00200.1.sm.mkhc, Zpz_sc01483.1.g00090.1.am.mk, Zpz_sc01483.1.g00100.1.sm.mk, Zpz_sc01484.1.g00020.1.am.mkhc, Zpz_sc01485.1.g00170.1.am.mk, Zpz_sc01486.1.g00010.1.sm.mkhc, Zpz_sc01488.1.g00150.1.sm.mkhc, Zpz_sc01489.1.g00160.1.am.mk, Zpz_sc01491.1.g00090.1.am.mkhc, Zpz_sc01491.1.g00130.1.sm.mk, Zpz_sc01492.1.g00060.1.am.mk, Zpz_sc01494.1.g00130.1.sm.mkhc, Zpz_sc01496.1.g00080.1.sm.mkhc, Zpz_sc01496.1.g00140.1.sm.mkhc,
Zpz_sc01498.1.g00040.1.sm.mk, Zpz_sc01500.1.g00030.1.sm.mk, Zpz_sc01502.1.g00050.1.am.mkhc, Zpz_sc01502.1.g00060.1.sm.mk, Zpz_sc01502.1.g00150.1.am.mk, Zpz_sc01502.1.g00200.1.am.mk, Zpz_sc01503.1.g00010.1.am.mk, Zpz_sc01503.1.g00060.1.am.mk, Zpz_sc01503.1.g00070.1.sm.mk, Zpz_sc01506.1.g00040.1.am.mkhc, Zpz_sc01506.1.g00050.1.sm.mk, Zpz_sc01506.1.g00080.1.sm.mkhc, Zpz_sc01506.1.g00150.1.am.mk, Zpz_sc01507.1.g00040.1.sm.mkhc, Zpz_sc01508.1.g00020.1.es.mkhc, Zpz_sc01510.1.g00100.1.sm.mkhc, Zpz_sc01511.1.g00010.1.am.mk, Zpz_sc01511.1.g00030.1.am.mk, Zpz_sc01511.1.g00100.1.sm.mkhc, Zpz_sc01515.1.g00100.1.sm.mkhc, Zpz_sc01517.1.g00040.1.sm.mk, Zpz_sc01517.1.g00060.1.sm.mkhc, Zpz_sc01518.1.g00020.1.sm.mkhc, Zpz_sc01518.1.g00050.1.sm.mkhc, Zpz_sc01521.1.g00060.1.sm.mkhc,
Zpz_sc01521.1.g00070.1.sm.mkhc, Zpz_sc01521.1.g00080.1.sm.mkhc, Zpz_sc01523.1.g00040.1.am.mk, Zpz_sc01523.1.g00100.1.sm.mkhc, Zpz_sc01524.1.g00020.1.sm.mkhc, Zpz_sc01524.1.g00050.1.am.mk, Zpz_sc01525.1.g00100.1.sm.mkhc, Zpz_sc01526.1.g00010.1.am.mk, Zpz_sc01526.1.g00150.1.am.mk, Zpz_sc01527.1.g00100.1.sm.mkhc, Zpz_sc01527.1.g00160.1.sm.mkhc, Zpz_sc01528.1.g00140.1.sm.mkhc, Zpz_sc01528.1.g00150.1.sm.mkhc, Zpz_sc01529.1.g00010.1.sm.mk, Zpz_sc01531.1.g00030.1.am.mk, Zpz_sc01531.1.g00110.1.sm.mkhc, Zpz_sc01533.1.g00090.1.sm.mkhc, Zpz_sc01534.1.g00080.1.sm.mkhc, Zpz_sc01536.1.g00010.1.sm.mk, Zpz_sc01536.1.g00030.1.am.mkhc, Zpz_sc01536.1.g00050.1.am.mk, Zpz_sc01536.1.g00080.1.sm.mkhc, Zpz_sc01536.1.g00090.1.sm.mk, Zpz_sc01536.1.g00120.1.sm.mkhc, Zpz_sc01539.1.g00040.1.sm.mkhc,
Zpz_sc01541.1.g00080.1.sm.mkhc, Zpz_sc01543.1.g00040.1.am.mk, Zpz_sc01543.1.g00050.1.sm.mk, Zpz_sc01543.1.g00130.1.am.mk, Zpz_sc01546.1.g00040.1.am.mkhc, Zpz_sc01546.1.g00080.1.sm.mkhc, Zpz_sc01547.1.g00030.1.am.mkhc, Zpz_sc01547.1.g00110.1.am.mk, Zpz_sc01547.1.g00120.1.sm.mkhc, Zpz_sc01547.1.g00140.1.sm.mk, Zpz_sc01547.1.g00190.1.am.mk, Zpz_sc01548.1.g00010.1.sm.mk, Zpz_sc01550.1.g00050.1.sm.mk, Zpz_sc01551.1.g00060.1.sm.mk, Zpz_sc01552.1.g00070.1.sm.mk, Zpz_sc01555.1.g00070.1.sm.mkhc, Zpz_sc01555.1.g00080.1.sm.mkhc, Zpz_sc01555.1.g00090.1.am.mk, Zpz_sc01556.1.g00120.1.sm.mkhc, Zpz_sc01556.1.g00130.1.sm.mkhc, Zpz_sc01556.1.g00180.1.am.mk, Zpz_sc01557.1.g00040.1.sm.mkhc, Zpz_sc01559.1.g00010.1.am.mk, Zpz_sc01559.1.g00020.1.sm.mk, Zpz_sc01559.1.g00030.1.sm.mkhc,
Zpz_sc01559.1.g00040.1.sm.mkhc, Zpz_sc01559.1.g00080.1.am.mk, Zpz_sc01559.1.g00180.1.sm.mkhc, Zpz_sc01559.1.g00230.1.am.mk, Zpz_sc01559.1.g00240.1.am.mk, Zpz_sc01560.1.g00020.1.sm.mkhc, Zpz_sc01562.1.g00080.1.am.mk, Zpz_sc01563.1.g00030.1.sm.mk, Zpz_sc01563.1.g00060.1.sm.mk, Zpz_sc01568.1.g00010.1.am.mk, Zpz_sc01569.1.g00030.1.am.mk, Zpz_sc01572.1.g00010.1.am.mk, Zpz_sc01572.1.g00020.1.am.mk, Zpz_sc01572.1.g00070.1.am.mk, Zpz_sc01573.1.g00070.1.sm.mkhc, Zpz_sc01577.1.g00090.1.am.mkhc, Zpz_sc01578.1.g00050.1.sm.mk, Zpz_sc01579.1.g00160.1.sm.mkhc, Zpz_sc01579.1.g00170.1.sm.mk, Zpz_sc01581.1.g00040.1.am.mkhc, Zpz_sc01584.1.g00110.1.sm.mkhc, Zpz_sc01588.1.g00050.1.sm.mk, Zpz_sc01588.1.g00070.1.am.mk, Zpz_sc01591.1.g00080.1.am.mk, Zpz_sc01591.1.g00130.1.sm.mkhc,
Zpz_sc01592.1.g00060.1.am.mk, Zpz_sc01594.1.g00070.1.sm.mkhc, Zpz_sc01596.1.g00050.1.am.mk, Zpz_sc01596.1.g00110.1.am.mk, Zpz_sc01602.1.g00010.1.sm.mk, Zpz_sc01602.1.g00090.1.sm.mkhc, Zpz_sc01602.1.g00150.1.es.mkhc, Zpz_sc01602.1.g00160.1.am.mk, Zpz_sc01602.1.g00220.1.am.mk, Zpz_sc01603.1.g00020.1.sm.mkhc, Zpz_sc01603.1.g00060.1.sm.mkhc, Zpz_sc01603.1.g00100.1.am.mk, Zpz_sc01605.1.g00010.1.am.mk, Zpz_sc01605.1.g00030.1.sm.mk, Zpz_sc01605.1.g00150.1.am.mk, Zpz_sc01606.1.g00050.1.sm.mk, Zpz_sc01607.1.g00140.1.sm.mkhc, Zpz_sc01608.1.g00070.1.es.mkhc, Zpz_sc01609.1.g00030.1.sm.mk, Zpz_sc01609.1.g00060.1.am.mk, Zpz_sc01609.1.g00080.1.sm.mk, Zpz_sc01610.1.g00080.1.am.mk, Zpz_sc01612.1.g00090.1.am.mk, Zpz_sc01612.1.g00150.1.am.mk, Zpz_sc01614.1.g00110.1.sm.mk,
Zpz_sc01616.1.g00010.1.am.mk, Zpz_sc01617.1.g00020.1.am.mkhc, Zpz_sc01617.1.g00030.1.am.mk, Zpz_sc01618.1.g00150.1.sm.mk, Zpz_sc01618.1.g00190.1.sm.mkhc, Zpz_sc01619.1.g00060.1.sm.mk, Zpz_sc01619.1.g00130.1.sm.mkhc, Zpz_sc01623.1.g00020.1.sm.mk, Zpz_sc01627.1.g00130.1.sm.mk, Zpz_sc01627.1.g00140.1.sm.mkhc, Zpz_sc01627.1.g00170.1.am.mk, Zpz_sc01627.1.g00180.1.am.mk, Zpz_sc01629.1.g00010.1.sm.mkhc, Zpz_sc01629.1.g00070.1.sm.mk, Zpz_sc01633.1.g00120.1.am.mk, Zpz_sc01637.1.g00070.1.sm.mkhc, Zpz_sc01638.1.g00020.1.sm.mk, Zpz_sc01642.1.g00040.1.sm.mkhc, Zpz_sc01643.1.g00010.1.am.mk, Zpz_sc01646.1.g00030.1.sm.mk, Zpz_sc01647.1.g00020.1.sm.mk, Zpz_sc01647.1.g00030.1.sm.mkhc, Zpz_sc01648.1.g00070.1.sm.mk, Zpz_sc01656.1.g00040.1.sm.mkhc, Zpz_sc01657.1.g00060.1.am.mk
